Organism: Aquilegia oxysepala
Source: MapMan bin assignment (PLAZA 5.0)

Genes assigned to this bin (20):
Aqoxy1G00873 Aqoxy1G02405 Aqoxy1G03896 Aqoxy3G01214 Aqoxy3G03123 Aqoxy4G00775 Aqoxy4G02188 Aqoxy4G02293 Aqoxy4G03236 Aqoxy4G03238 Aqoxy5G00943 Aqoxy5G02366 Aqoxy6G00383 Aqoxy6G00654 Aqoxy6G00655 Aqoxy6G00656 Aqoxy6G00657 Aqoxy6G00659 Aqoxy6G03055 Aqoxy7G02234

MapMan bin: Protein modification > phosphorylation > TKL protein kinase superfamily > protein kinase (L-lectin)
Identifier: 18.4.1.19
Parent bin: Protein modification > phosphorylation > TKL protein kinase superfamily
